Organism: Oryza alta
Source: MapMan bin assignment (PLAZA 5.0)

Assembly factor (2):
GWHGAZTO019284 GWHGAZTO070901

Cleavage factor (1):
GWHGAZTO066122

Processing endonuclease (2):
GWHGAZTO016236, GWHGAZTO068004

MapMan bin: Protein biosynthesis > ribosome biogenesis > rRNA biosynthesis > ITS1 rRNA removal
Identifier: 17.1.1.8
Parent bin: Protein biosynthesis > ribosome biogenesis > rRNA biosynthesis
Child terms with annotated genes: Protein biosynthesis > ribosome biogenesis > rRNA biosynthesis > ITS1 rRNA removal > assembly factor (BRX1) (2); Protein biosynthesis > ribosome biogenesis > rRNA biosynthesis > ITS1 rRNA removal > pre-rRNA cleavage factor (SLX9) (1); Protein biosynthesis > ribosome biogenesis > rRNA biosynthesis > ITS1 rRNA removal > pre-rRNA processing endonuclease (NOB1) (2)
